Phospholipid metabolism in Leptospirillum ferrodiazotrophum

Class: Lipid metabolism. Proteins placed by automatic annotation (unreviewed entries).

Member: acyl phosphate:glycerol-3-phosphate acyltransferase (EC 2.3.1.275). Genes: plsY (UBAL3_95950030, C6I0T1)
  an acyl phosphate + sn-glycerol 3-phosphate = a 1-acyl-sn-glycero-3-phosphate + phosphate [RHEA:34075]
Member: phosphate acyltransferase (EC 2.3.1.274). Genes: plsX (UBAL3_92050035, C6HXB3)
  a fatty acyl-[ACP] + phosphate = an acyl phosphate + holo-[ACP] [RHEA:42292]
